A KEGG organism pathway
Organism: Croceimicrobium hydrocarbonivorans (Prokaryotes > Bacteria > Bacteroidota > Croceimicrobium)
Derived from the reference map by orthology, which does not show that the pathway is active here.

Reaction sequence 1 (genes listed for only part of it):
1) D-Glucose 1-phosphate => UDP-glucose. Reaction R00289. No gene is listed for this step.
2) UDP-glucose => Amylose. UDP-glucose + Amylose <=> UDP + Amylose (R00292, EC 2.4.1.11). Catalysed by glycogen synthase: H4K34_11825.
3) From the substrate of step 1: D-Glucose 1-phosphate => ADP-glucose. Reaction R00948. No gene is listed for this step.
4) ADP-glucose => Amylose. ADP-glucose + Amylose <=> ADP + Amylose (R02421, EC 2.4.1.21). Catalysed by starch synthase: H4K34_09625.
5) Amylose <=> Starch (R02110, EC 2.4.1.18). Catalysed by 1,4-alpha-glucan branching enzyme: glgB (H4K34_13605).

Further reactions:
  D-Glucose 1-phosphate <=> D-Glucose 6-phosphate (R08639, EC 5.4.2.2). Catalysed by phosphoglucomutase: H4K34_17295.
  D-Glucose => D-Glucose 6-phosphate. ATP + D-Glucose <=> ADP + D-Glucose 6-phosphate (R00299, EC 2.7.1.2). Catalysed by glucokinase: H4K34_08225.
  beta-D-Glucose 1-phosphate <=> D-Glucose 6-phosphate (R11310, EC 5.4.2.6). Catalysed by beta-phosphoglucomutase: pgmB (H4K34_07215).
  D-Glucose 6-phosphate <=> D-Fructose 6-phosphate (R00771, EC 5.3.1.9). Catalysed by glucose-6-phosphate isomerase: pgi (H4K34_06260); glucose/mannose-6-phosphate isomerase: H4K34_08795.
  UDP-glucose + D-Glucose 6-phosphate => alpha,alpha'-Trehalose 6-phosphate. UDP-glucose + alpha-D-Glucose 6-phosphate <=> UDP + alpha,alpha'-Trehalose 6-phosphate (R02737, EC 2.4.1.15). Catalysed by trehalose 6-phosphate synthase/phosphatase: H4K34_08960.
  alpha,alpha'-Trehalose 6-phosphate => alpha,alpha-Trehalose. alpha,alpha'-Trehalose 6-phosphate + H2O <=> alpha,alpha-Trehalose + Orthophosphate (R02778, EC 3.1.3.12). Catalysed by trehalose 6-phosphate synthase/phosphatase: H4K34_08960.
  alpha-Maltose 1-phosphate => Amylose. alpha-Maltose 1-phosphate + Amylose(n) <=> Orthophosphate + Amylose(n+2) (R09994, EC 2.4.99.16). Catalysed by starch synthase (maltosyl-transferring): H4K34_13615.
  Cellobiose => 6-Phospho-beta-D-glucosyl-(1,4)-D-glucose. Protein N(pi)-phospho-L-histidine + Cellobiose <=> Protein histidine + 6-Phospho-beta-D-glucosyl-(1,4)-D-glucose (R11172, EC 2.7.1.205). Catalysed by cellobiose PTS system EIIB component: H4K34_07920.
  Starch <=> Dextrin + Maltose (R02112, EC 3.2.1.1, 3.2.1.133). Catalysed by alpha-amylase: H4K34_00040, H4K34_07235; cyclomaltodextrinase / maltogenic alpha-amylase / neopullulanase: H4K34_07230, H4K34_15415.
  Maltose => D-Glucose. Maltose + H2O <=> 2 D-Glucose (R00028, EC 3.2.1.20). Catalysed by alpha-glucosidase: H4K34_13595.
  Maltose => D-Glucose + beta-D-Glucose 1-phosphate. Maltose + Orthophosphate <=> D-Glucose + beta-D-Glucose 1-phosphate (R01555, EC 2.4.1.8). Catalysed by maltose phosphorylase: H4K34_07220.
  Maltose => alpha-Maltose 1-phosphate. ATP + Maltose <=> ADP + alpha-Maltose 1-phosphate (R09945, EC 2.7.1.175). Catalysed by maltokinase: H4K34_13610.
  Cyclomaltodextrin => Maltodextrin. Cyclomaltodextrin + H2O <=> Maltodextrin (R03122, EC 3.2.1.54). Catalysed by cyclomaltodextrinase / maltogenic alpha-amylase / neopullulanase: H4K34_07230, H4K34_15415.
  Maltodextrin => Maltose. Maltodextrin + H2O <=> Maltose (R11262, EC 3.2.1.1, 3.2.1.133). Catalysed by alpha-amylase: H4K34_00040, H4K34_07235; cyclomaltodextrinase / maltogenic alpha-amylase / neopullulanase: H4K34_07230, H4K34_15415.
  Sucrose => D-Glucose + D-Fructose. Sucrose + H2O <=> D-Fructose + D-Glucose (R00801, EC 3.2.1.20). Catalysed by alpha-glucosidase: H4K34_13595.
  D-Fructose => D-Fructose 6-phosphate. ATP + D-Fructose <=> ADP + D-Fructose 6-phosphate (R00760, EC 2.7.1.4). Catalysed by fructokinase: H4K34_10210.

This pathway is Starch and sucrose metabolism - Croceimicrobium hydrocarbonivorans.
KEGG pathway chyd00500
Class: Metabolism > Carbohydrate metabolism
